A KEGG organism pathway
Organism: Taurinivorans muris (Prokaryotes > Bacteria > Thermodesulfobacteriota > Taurinivorans)
Genes are placed on KEGG's reference pathway by orthology. The organism may not use every step.

[Reaction sequence 1]
Step 1: L-Glutamate => L-Glutamyl 5-phosphate. ATP + L-Glutamate <=> ADP + L-Glutamyl 5-phosphate (R00239, EC 2.7.2.11). Catalysed by glutamate 5-kinase: proB (JBF11_00660).
Step 2: L-Glutamyl 5-phosphate => L-Glutamate 5-semialdehyde. L-Glutamate 5-semialdehyde + Orthophosphate + NADP+ <=> L-Glutamyl 5-phosphate + NADPH + H+ (R03313, EC 1.2.1.41). Catalysed by glutamate-5-semialdehyde dehydrogenase: JBF11_04645.
Step 3: L-Glutamate 5-semialdehyde <=> (S)-1-Pyrroline-5-carboxylate. L-Glutamate 5-semialdehyde <=> (S)-1-Pyrroline-5-carboxylate + H2O (R03314). Non-enzymatic.
Step 4: (S)-1-Pyrroline-5-carboxylate <=> L-Proline. L-Proline + NADP+ <=> (S)-1-Pyrroline-5-carboxylate + NADPH + H+ (R01251, EC 1.5.1.2). Catalysed by pyrroline-5-carboxylate reductase: proC (JBF11_00770).

[Further reactions]
  L-Arginine => Agmatine. L-Arginine <=> Agmatine + CO2 (R00566, EC 4.1.1.19). Catalysed by arginine decarboxylase: speA (JBF11_02385).
  (S)-1-Pyrroline-5-carboxylate <=> L-Proline. L-Proline + NAD+ <=> (S)-1-Pyrroline-5-carboxylate + NADH + H+ (R01248, EC 1.5.1.2). Catalysed by pyrroline-5-carboxylate reductase: proC.
  Octopine => L-Arginine. Octopine + H2O + Acceptor <=> L-Arginine + Pyruvate + Reduced acceptor (R12707). Catalysed by octopine oxidase subunit A: JBF11_00725; octopine oxidase subunit B: JBF11_00715.
  Agmatine => N1-[(S)-3-amino-3-carboxypropyl]agmatine. N1-[(S)-3-amino-3-carboxypropyl]agmatine + NADP+ + H2O <=> Agmatine + L-Aspartate 4-semialdehyde + NADPH + H+ (R13291, EC 1.5.1.55). Catalysed by carboxyaminopropylagmatine dehydrogenase: JBF11_02380.
  N1-[(S)-3-amino-3-carboxypropyl]agmatine => N1-(3-Aminopropyl)agmatine. N1-[(S)-3-amino-3-carboxypropyl]agmatine <=> N1-(3-Aminopropyl)agmatine + CO2 (R13284, EC 4.1.1.127). Catalysed by carboxyaminopropylagmatine decarboxylase: nspC (JBF11_09055).
  N1-(3-Aminopropyl)agmatine => Urea + Spermidine. N1-(3-Aminopropyl)agmatine + H2O <=> Spermidine + Urea (R10347, EC 3.5.3.24). Catalysed by N1-aminopropylagmatine ureohydrolase: speB (JBF11_02435).
  L-1-Pyrroline-3-hydroxy-5-carboxylate => Hydroxyproline. Hydroxyproline + NAD+ <=> L-1-Pyrroline-3-hydroxy-5-carboxylate + NADH + H+ (R03291, EC 1.5.1.2). Catalysed by pyrroline-5-carboxylate reductase: proC.
  L-1-Pyrroline-3-hydroxy-5-carboxylate => Hydroxyproline. Hydroxyproline + NADP+ <=> L-1-Pyrroline-3-hydroxy-5-carboxylate + NADPH + H+ (R03293, EC 1.5.1.2). Catalysed by pyrroline-5-carboxylate reductase: proC.
  L-erythro-4-Hydroxyglutamate => (4R)-4-Hydroxy-2-oxoglutarate. L-erythro-4-Hydroxyglutamate + 2-Oxoglutarate <=> (4R)-4-Hydroxy-2-oxoglutarate + L-Glutamate (R05052, EC 2.6.1.1). Catalysed by aspartate aminotransferase: JBF11_00370; aspartate aminotransferase: JBF11_02855.

[Other genes on the map]
  speB (JBF11_08445): agmatinase [K25365; EC 3.5.3.7, 3.5.3.10]

This pathway is Arginine and proline metabolism - Taurinivorans muris.
KEGG pathway tmur00330
Class: Metabolism > Amino acid metabolism

[Modules complete in this genome]
  Proline biosynthesis, glutamate => proline (M00015)
